Uracil degradation via oxidative pathway in Phytoactinopolyspora halophila

Class: Pyrimidine metabolism. Proteins placed by automatic annotation (unreviewed entries).

Sub-pathway: malonate and urea from uracil
Step 2 of 3: barbiturase (EC 3.5.2.1). Genes: DPM12_12890 (A0A329QLL0)
  barbiturate + H2O = 3-oxo-3-ureidopropanoate [RHEA:18653]
